beta-Alanine metabolism - Paenibacillus nitricinens
KEGG pathway pnj00410
Organism: Paenibacillus nitricinens (Prokaryotes > Bacteria > Bacilli > Paenibacillus)
The steps and any description are KEGG's general ones. This genome's genes are matched to them by orthology.
Only part of this genome's gene assignments is listed here.
Class: Metabolism > Metabolism of other amino acids

Reactions:
5,6-Dihydrouracil <=> Uracil. 5,6-Dihydrouracil + NAD+ <=> Uracil + NADH + H+ (R00977, EC 1.3.1.1). Catalysed by dihydropyrimidine dehydrogenase (NAD+) subunit PreA: preA (ACN6KS_28835).
